Pathway: altered SWI/SNF family mediated chromatin remodeling pathway
Species: Canis lupus familiaris
Database: Rat Genome Database Pathway Ontology annotations
Description: Alterations in the SWI/SNF family mediated pathway of chromatin remodeling are implicated in a number of human cancers that include ovarian, pancreatic and renal, among others. Many mutations are found in Smarca4, one of the two mutually exclusive, ATP-dependent, enzymatic subunits or Arid1a subunit.
Identifier: PW:0001554
Parent terms: is a altered chromatin remodeling pathway; is a SWI/SNF family mediated chromatin remodeling pathway
Evidence codes: ISO sequence orthology

Genes annotated directly (5):
- ACTL6A (actin like 6A): ISO PMID:23355908
- ARID1A (AT-rich interaction domain 1A): ISO PMID:23355908
- ARID1B (AT-rich interaction domain 1B): ISO PMID:23355908
- PBRM1 (polybromo 1): ISO PMID:23355908
- SMARCA4 (SWI/SNF related, matrix associated, actin dependent regulator of chromatin, subfamily a, member 4): ISO PMID:23355908
